# Thiamine metabolism - Turicimonas muris YL45
KEGG pathway tmuy00730
Organism: Turicimonas muris YL45 (Prokaryotes > Bacteria > Betaproteobacteria > Burkholderiales)
Derived from the reference map by orthology, which does not show that the pathway is active here.
Only part of this genome's gene assignments is listed here.
Class: Metabolism > Metabolism of cofactors and vitamins

Reactions
  Thiamin monophosphate => Thiamin diphosphate. ATP + Thiamin monophosphate <=> ADP + Thiamin diphosphate (R00617, EC 2.7.4.16). Catalysed by thiamine-monophosphate kinase: thiL (I5Q81_08205).
